Organism: Durio zibethinus
Source: MapMan bin assignment (PLAZA 5.0)

Genes assigned to this bin (12):
Duzib052G0167 Duzib052G0416 Duzib151G0187 Duzib151G0996 Duzib170G0341 Duzib187G1333 Duzib192G0102 Duzib212G0907 Duzib213G0066 Duzib213G0295 Duzib213G0806 Duzib248G0711

MapMan bin: RNA processing > organelle machinery > RNA modification > C-to-U RNA editing > RNA editing factor (MORF)
Identifier: 16.11.3.3.1
Parent bin: RNA processing > organelle machinery > RNA modification > C-to-U RNA editing
